Pathway: Vitamin B6 metabolism - Paracoccus sanguinis
KEGG pathway psan00750
Organism: Paracoccus sanguinis (Prokaryotes > Bacteria > Alphaproteobacteria > Paracoccus)
The steps and any description are KEGG's general ones. This genome's genes are matched to them by orthology.
Class: Metabolism > Metabolism of cofactors and vitamins

Pyridoxal phosphate biosynthesis, erythrose-4P => pyridoxal-P (module M00124, partly present):
Step 1: D-Erythrose 4-phosphate <=> 4-Phospho-D-erythronate. Reaction R01825. No gene is listed for this step.
Step 2: 4-Phospho-D-erythronate <=> 2-Oxo-3-hydroxy-4-phosphobutanoate. Reaction R04210. No gene is listed for this step.
Step 3: 2-Oxo-3-hydroxy-4-phosphobutanoate <=> O-Phospho-4-hydroxy-L-threonine. O-Phospho-4-hydroxy-L-threonine + 2-Oxoglutarate <=> 2-Oxo-3-hydroxy-4-phosphobutanoate + L-Glutamate (R05085, EC 2.6.1.52). Catalysed by phosphoserine aminotransferase: HGN31_11145.
Step 4: O-Phospho-4-hydroxy-L-threonine => 2-Amino-3-oxo-4-phosphonooxybutyrate. O-Phospho-4-hydroxy-L-threonine + NAD+ <=> 2-Amino-3-oxo-4-phosphonooxybutyrate + NADH + H+ (R05681, EC 1.1.1.262). Catalysed by 4-hydroxythreonine-4-phosphate dehydrogenase: pdxA (HGN31_11860).
Step 5: 2-Amino-3-oxo-4-phosphonooxybutyrate => 3-Amino-2-oxopropyl phosphate. 2-Amino-3-oxo-4-phosphonooxybutyrate <=> 3-Amino-2-oxopropyl phosphate + CO2 (R07406, EC 1.1.1.262). Catalysed by 4-hydroxythreonine-4-phosphate dehydrogenase: pdxA.
Step 6: 3-Amino-2-oxopropyl phosphate => Pyridoxine phosphate. 3-Amino-2-oxopropyl phosphate + 1-Deoxy-D-xylulose 5-phosphate <=> Pyridoxine phosphate + Orthophosphate + 2 H2O (R05838, EC 2.6.99.2). Catalysed by pyridoxine 5-phosphate synthase: HGN31_09130.
Step 7: Pyridoxine phosphate => Pyridoxal phosphate. Pyridoxine phosphate + Oxygen <=> Hydrogen peroxide + Pyridoxal phosphate (R00278, EC 1.4.3.5). Catalysed by pyridoxamine 5'-phosphate oxidase: pdxH (HGN31_13775).

Further reactions:
- O-Phospho-4-hydroxy-L-threonine => 4-Hydroxy-L-threonine. O-Phospho-4-hydroxy-L-threonine + H2O <=> 4-Hydroxy-L-threonine + Orthophosphate (R05086, EC 4.2.3.1). Catalysed by threonine synthase: HGN31_11975.
- Pyridoxine <=> Pyridoxal. Pyridoxine + Oxygen <=> Pyridoxal + Hydrogen peroxide (R01711, EC 1.4.3.5). Catalysed by pyridoxamine 5'-phosphate oxidase: pdxH.
- Pyridoxamine phosphate => Pyridoxal phosphate. Pyridoxamine phosphate + H2O + Oxygen <=> Pyridoxal phosphate + Ammonia + Hydrogen peroxide (R00277, EC 1.4.3.5). Catalysed by pyridoxamine 5'-phosphate oxidase: pdxH.
- Pyridoxamine <=> Pyridoxal. Pyridoxamine + H2O + Oxygen <=> Pyridoxal + Ammonia + Hydrogen peroxide (R01710, EC 1.4.3.5). Catalysed by pyridoxamine 5'-phosphate oxidase: pdxH.
